Organism: Mus musculus
Source: Rat Genome Database disease ontology annotations
Evidence codes: ISO sequence orthology

Genes annotated directly (1):
- Mccc2 (methylcrotonoyl-Coenzyme A carboxylase 2 (beta)): ISO from CTD; ISO from OMIM; ISO from ClinVar PMID:11170888

Disease: 3-methylcrotonyl-CoA carboxylase 2 deficiency
A 3-Methylcrotonyl-CoA carboxylase deficiency that has material basis in homozygous or compound heterozygous mutation in the gene encoding the beta subunit of 3-methylcrotonyl-CoA carboxylase on chromosome 5q13.
Identifier: DOID:0080580
Synonyms: 3 alpha methylcrotonyl-coa carboxylase 2 deficiency; 3 alpha methylcrotonylglycinuria 2; 3-methylcrotonylglycinuria II; MCC2D; MCC2 deficiency; MCCC2-RELATED DISORDER
Parent terms: is a 3-methylcrotonyl-CoA carboxylase deficiency
